A KEGG organism pathway
Organism: Croceicoccus marinus (Prokaryotes > Bacteria > Alphaproteobacteria > Croceicoccus)
The steps and any description are KEGG's general ones. This genome's genes are matched to them by orthology.

Reaction sequence 1:
Step 1: Acetyl-CoA + Oxaloacetate <=> Citrate. Citrate + CoA <=> Acetyl-CoA + H2O + Oxaloacetate (R00351, EC 2.3.3.1). Catalysed by citrate synthase: A9D14_05400.
Step 2: Citrate <=> cis-Aconitate. Citrate <=> cis-Aconitate + H2O (R01325, EC 4.2.1.3). Catalysed by aconitate hydratase: A9D14_00070.
Step 3: cis-Aconitate <=> Isocitrate. Isocitrate <=> cis-Aconitate + H2O (R01900, EC 4.2.1.3). Catalysed by aconitate hydratase: A9D14_00070.
Step 4: Isocitrate => Glyoxylate. Isocitrate <=> Succinate + Glyoxylate (R00479, EC 4.1.3.1). Catalysed by isocitrate/methylisocitrate lyase: A9D14_03170.
Step 5: Acetyl-CoA + Glyoxylate <=> (S)-Malate. (S)-Malate + CoA <=> Acetyl-CoA + H2O + Glyoxylate (R00472, EC 2.3.3.9). Catalysed by malate synthase: A9D14_03165.
Step 6: (S)-Malate <=> Oxaloacetate. (S)-Malate + NAD+ <=> Oxaloacetate + NADH + H+ (R00342, EC 1.1.1.37). Catalysed by malate dehydrogenase: A9D14_04230.

Reaction sequence 2:
Step 1: Propanoyl-CoA => (S)-Methylmalonyl-CoA. ATP + Propanoyl-CoA + HCO3- <=> ADP + Orthophosphate + (S)-Methylmalonyl-CoA (R01859, EC 6.4.1.3). Catalysed by propionyl-CoA carboxylase beta subunit: A9D14_02375.
Step 2: (S)-Methylmalonyl-CoA => (R)-Methylmalonyl-CoA. (R)-Methylmalonyl-CoA <=> (S)-Methylmalonyl-CoA (R02765, EC 5.1.99.1). Catalysed by methylmalonyl-CoA/ethylmalonyl-CoA epimerase: A9D14_02385, A9D14_14725.
Step 3: (R)-Methylmalonyl-CoA <=> Succinyl-CoA (R00833, EC 5.4.99.2). Catalysed by methylmalonyl-CoA mutase: A9D14_02395.

Further reactions:
* Acetyl-CoA => Acetoacetyl-CoA. 2 Acetyl-CoA <=> CoA + Acetoacetyl-CoA (R00238, EC 2.3.1.9). Catalysed by acetyl-CoA C-acetyltransferase: A9D14_10100, A9D14_15035, A9D14_16180, A9D14_16275, A9D14_17080.
* Acetoacetyl-CoA => (R)-3-Hydroxybutanoyl-CoA. (R)-3-Hydroxybutanoyl-CoA + NADP+ <=> Acetoacetyl-CoA + NADPH + H+ (R01977, EC 1.1.1.36). Catalysed by acetoacetyl-CoA reductase: A9D14_12135.
* (2S)-Ethylmalonyl-CoA <=> (2R)-Ethylmalonyl-CoA (R09979, EC 5.1.99.1). Catalysed by methylmalonyl-CoA/ethylmalonyl-CoA epimerase: A9D14_02385, A9D14_14725.
* 2-Phosphoglycolate => Glycolate. 2-Phosphoglycolate + H2O <=> Glycolate + Orthophosphate (R01334, EC 3.1.3.18). Catalysed by phosphoglycolate phosphatase: A9D14_02535, A9D14_11065.
* Glycolate + Oxygen <=> Glyoxylate + Hydrogen peroxide (R00475, EC 1.1.3.15). Catalysed by glycolate dehydrogenase iron-sulfur subunit: A9D14_00905.
* Hydrogen peroxide => Oxygen. 2 Hydrogen peroxide <=> Oxygen + 2 H2O (R00009, EC 1.11.1.6). Catalysed by catalase: A9D14_10010.
* Glycine => L-Serine. 5,10-Methylenetetrahydrofolate + Glycine + H2O <=> Tetrahydrofolate + L-Serine (R00945, EC 2.1.2.1). Catalysed by glycine hydroxymethyltransferase: glyA (A9D14_06170).
* Hydroxypyruvate => D-Glycerate. D-Glycerate + NAD+ <=> Hydroxypyruvate + NADH + H+ (R01388, EC 1.1.1.26). Catalysed by glyoxylate reductase: A9D14_05260.
* Glycine => Ammonia. Glycine + Tetrahydrofolate + NAD+ <=> 5,10-Methylenetetrahydrofolate + Ammonia + CO2 + NADH + H+ (R01221, EC 1.4.1.27). Catalysed by glycine cleavage system P protein (glycine dehydrogenase) subunit 1: A9D14_09605; glycine cleavage system P protein (glycine dehydrogenase) subunit 2: A9D14_09600; dihydrolipoyl dehydrogenase: A9D14_04210, A9D14_07630; glycine cleavage system T protein (aminomethyltransferase): A9D14_09615; glycine cleavage system H protein: A9D14_09610.
* Glycolate => Glyoxylate. Glycolate + Acceptor <=> Glyoxylate + Reduced acceptor (R00476, EC 1.1.99.14). Catalysed by glycolate dehydrogenase iron-sulfur subunit: A9D14_00905.
* Glycolate <=> Glyoxylate. Glycolate + NAD+ <=> Glyoxylate + NADH + H+ (R00717, EC 1.1.1.26). Catalysed by glyoxylate reductase: A9D14_05260.
* L-Glutamate => L-Glutamine. ATP + L-Glutamate + Ammonia <=> ADP + Orthophosphate + L-Glutamine (R00253, EC 6.3.1.2). Catalysed by glutamine synthetase: A9D14_10535.
* Hydroxypyruvate <=> 2-Hydroxy-3-oxopropanoate (R01394, EC 5.3.1.22). Catalysed by hydroxypyruvate isomerase: A9D14_17295.
* D-Glycerate => 2-Phospho-D-glycerate. D-Glycerate + ATP <=> 2-Phospho-D-glycerate + ADP (R08572, EC 2.7.1.165). Catalysed by glycerate 2-kinase: A9D14_16305.
* Acetate => Acetyl-CoA. ATP + Acetate + CoA <=> AMP + Diphosphate + Acetyl-CoA (R00235, EC 6.2.1.1). Catalysed by acetyl-CoA synthetase: A9D14_03200.
* 4-Hydroxy-2-oxoglutarate <=> Pyruvate + Glyoxylate (R00470, EC 4.1.3.42). Catalysed by 2-dehydro-3-deoxyphosphogluconate aldolase / (4S)-4-hydroxy-2-oxoglutarate aldolase: A9D14_02800.
* N-Formylderivatives => Formate. N-Formyl-L-glutamate + H2O <=> Formate + L-Glutamate (R00525, EC 3.5.1.68). Catalysed by N-formylglutamate deformylase: A9D14_14360.
* N-Formylderivatives => Formate. 10-Formyltetrahydrofolate + H2O <=> Formate + Tetrahydrofolate (R00944, EC 3.5.1.10). Catalysed by formyltetrahydrofolate deformylase: A9D14_17180.

Compounds on the reference map, across all species:
Oxygen; CO2; Ammonia; Pyruvate; Acetyl-CoA; L-Glutamate; 2-Oxoglutarate; Hydrogen peroxide; Acetate; Oxaloacetate; Glycine; Succinate; Glyoxylate; Formate; L-Glutamine; L-Serine; Succinyl-CoA; Propanoyl-CoA; Glycerone phosphate; Butanoyl-CoA; (S)-Malate; Citrate; Glycolate; Hydroxypyruvate; 3-Phospho-D-glycerate; Oxalate; D-Glycerate; Glycolaldehyde; Isocitrate; Oxalyl-CoA; Acetoacetyl-CoA; cis-Aconitate; meso-Tartaric acid; 2-Phospho-D-glycerate; (S)-Methylmalonyl-CoA; Formyl-CoA; Crotonoyl-CoA; Pentanoyl-CoA; (R,R)-Tartaric acid; Dihydroxyfumarate; 2-Phosphoglycolate; 4-Hydroxy-2-oxoglutarate; 2-Hydroxy-3-oxopropanoate; D-Ribulose 1,5-bisphosphate; (R)-Methylmalonyl-CoA; Ethylene glycol; Mesaconate; 3-Ethylmalate; 3-Oxalomalate; 3-Propylmalate; Formyl phosphate; 2-Hydroxy-3-oxoadipate; 2-Hydroxy-3-oxosuccinate; trans-2,3-Epoxysuccinate; (R)-3-Hydroxybutanoyl-CoA; L-threo-3-Methylaspartate; L-Malyl-CoA; L-erythro-3-Methylmalyl-CoA; 2-Methylfumaryl-CoA; N-Formylderivatives; (2S)-Ethylmalonyl-CoA; (2S)-Methylsuccinyl-CoA; (2R)-Ethylmalonyl-CoA; D-Ribulose 1-phosphate

This pathway is Glyoxylate and dicarboxylate metabolism - Croceicoccus marinus.
KEGG pathway cman00630
Class: Metabolism > Carbohydrate metabolism

Modules complete in this genome:
* Glyoxylate cycle (M00012)
* Glycine cleavage system (M00621)

Related pathways:
* Glycolysis / Gluconeogenesis; Citrate cycle (TCA cycle); Pentose phosphate pathway; Ascorbate and aldarate metabolism; Fatty acid degradation; Purine metabolism; Alanine, aspartate and glutamate metabolism; Glycine, serine and threonine metabolism; Pyruvate metabolism; Vitamin B6 metabolism; Nitrogen metabolism
